EMBL GEMs Moraxella osloensis CCUG 350: Nitrogen metabolism
Organism: Moraxella osloensis CCUG 350
4 reactions and 4 genes.
The model file names no subsystems; reactions are grouped by the subsystem or pathway that their identifiers have in BiGG, VMH, KEGG or MetaCyc, so a group may be only a fragment of its pathway.

1. Allantoinase (ALLTN), EC 3.5.2.5
   Allantoin + H2O -> Allantoate + H+  (cytosol)
   Genes: puuE

2. GLYCL 2 (GLYCL_2), EC 2.1.2.10
   CO2 + 5,10-Methylenetetrahydrofolate + NADH + Ammonium -> Glycine + NAD+ + 5,6,7,8-Tetrahydrofolate  (cytosol)
   Genes: gcvT

3. Ferredoxin-nitrate reductase (NAR_syn), EC 1.7.7.2
   2 H+ + Nitrate + 2 Reduced ferredoxin -> H2O + Nitrite + 2 Oxidized ferredoxin  (cytosol)
   Genes: WP_065252114.1

4. Ureidoglycolate hydrolase (UGLYCH), EC 3.5.3.19
   2 H+ + H2O + (-)-Ureidoglycolate -> CO2 + Glyoxylate + 2 Ammonium  (cytosol)
   Genes: AXE82_RS11105